Propanoate metabolism in unclassified Faecalibacterium (metagenomic species pangenome msp_0778)
Subsystem of Gut microbiome atlas model msp_0778, a genome-scale metabolic model of unclassified Faecalibacterium (metagenomic species pangenome msp_0778). It holds 3 reactions.
The model file names no subsystems; reactions are grouped by the subsystem or pathway that their identifiers have in BiGG, VMH, KEGG or MetaCyc, so a group may be only a fragment of its pathway.

- Pyruvate + Malonyl-CoA ⇌ Acetyl-CoA + Oxaloacetate in the cytosol. Malonyl-CoA:pyruvate carboxyltransferase (EC 2.1.3.1), no gene assigned.
- Phosphate + H+ + Propionyl-CoA ⇌ CoA + Propionyl phosphate in the cytosol. acetyl-CoA:phosphate acetyltransferase (EC 2.3.1.8), no gene assigned.
- Glycerone-phosphate → Phosphate + H+ + 2-Oxopropanal in the cytosol. Glycerone-phosphate phospho-lyase (EC 4.2.3.3), no gene assigned.